Prephenate biosynthesis in Candidozyma haemuli

Class: Metabolic intermediate biosynthesis. Proteins placed by automatic annotation (unreviewed entries).

Sub-pathway: prephenate from chorismate
Step 1 of 1: chorismate mutase (EC 5.4.99.5). Genes: CXQ85_004814 (A0A2V1AWC5)
  chorismate = prephenate [RHEA:13897]
